MapMan bin: Amino acid metabolism > biosynthesis > glutamate family > glutamate-derived amino acids > ornithine > N-acetylglutamate kinase
Species: Oryza brachyantha
Database: MapMan bin assignment (PLAZA 5.0)
Identifier: 4.1.1.1.1.2
Parent bin: Amino acid metabolism > biosynthesis > glutamate family > glutamate-derived amino acids > ornithine

Genes assigned to this bin (2):
- LOC102711692 (acetylglutamate kinase-like)
- LOC102718802 (acetylglutamate kinase-like)
